Oxidative phosphorylation in Planotetraspora mira

Class: Energy metabolism. Proteins placed by automatic annotation (unreviewed entries).

Member: cytochrome-c oxidase (EC 7.1.1.9). Genes: ctaD1 (Pmi06nite_03200, A0A8J3TI69), ctaD2 (Pmi06nite_13480, A0A8J3X586)
  4 Fe(II)-[cytochrome c] + O2 + 8 H(+)(in) = 4 Fe(III)-[cytochrome c] + 2 H2O + 4 H(+)(out) [RHEA:11436]
